A KEGG organism pathway
Organism: Undibacterium sp. KW1 (Prokaryotes > Bacteria > Betaproteobacteria > Undibacterium)
Derived from the reference map by orthology, which does not show that the pathway is active here.
Only part of this genome's gene assignments is listed here.

Reaction sequence 1
1) Pyruvate + Thiamin diphosphate => 2-(alpha-Hydroxyethyl)thiamine diphosphate. Pyruvate + Thiamin diphosphate <=> 2-(alpha-Hydroxyethyl)thiamine diphosphate + CO2 (R00014, EC 1.2.4.1). Catalysed by pyruvate dehydrogenase E1 component: aceE (UNDKW_1319).
2) 2-(alpha-Hydroxyethyl)thiamine diphosphate + Enzyme N6-(lipoyl)lysine <=> [Dihydrolipoyllysine-residue acetyltransferase] S-acetyldihydrolipoyllysine + Thiamin diphosphate (R03270, EC 1.2.4.1). Catalysed by pyruvate dehydrogenase E1 component: aceE.
3) [Dihydrolipoyllysine-residue acetyltransferase] S-acetyldihydrolipoyllysine <=> Acetyl-CoA + Enzyme N6-(dihydrolipoyl)lysine. Acetyl-CoA + Enzyme N6-(dihydrolipoyl)lysine <=> CoA + [Dihydrolipoyllysine-residue acetyltransferase] S-acetyldihydrolipoyllysine (R02569, EC 2.3.1.12). Catalysed by pyruvate dehydrogenase E2 component (dihydrolipoyllysine-residue acetyltransferase): phdB (UNDKW_1320).
  Alternative to steps 1-3: Pyruvate => Acetyl-CoA. Pyruvate + CoA + NAD+ <=> Acetyl-CoA + CO2 + NADH + H+ (R00209, EC 1.2.1.104). Catalysed by pyruvate dehydrogenase E1 component: aceE; dihydrolipoyl dehydrogenase: lpdA (UNDKW_1321), odhL (UNDKW_2717); pyruvate dehydrogenase E2 component (dihydrolipoyllysine-residue acetyltransferase): phdB.
4) Enzyme N6-(dihydrolipoyl)lysine <=> Enzyme N6-(lipoyl)lysine. Enzyme N6-(dihydrolipoyl)lysine + NAD+ <=> Enzyme N6-(lipoyl)lysine + NADH + H+ (R07618, EC 1.8.1.4). Catalysed by dihydrolipoyl dehydrogenase: lpdA, odhL.

Reaction sequence 2
1) Acetyl-CoA <=> Acetyl phosphate. Acetyl-CoA + Orthophosphate <=> CoA + Acetyl phosphate (R00230, EC 2.3.1.8). Catalysed by phosphate acetyltransferase: UNDKW_3268.
2) Acetyl phosphate <=> Acetate. ATP + Acetate <=> ADP + Acetyl phosphate (R00315, EC 2.7.2.1). Catalysed by acetate kinase: ackA (UNDKW_3267).

Reaction sequence 3
1) Phosphoenolpyruvate + CO2 => Oxaloacetate. Orthophosphate + Oxaloacetate <=> H2O + Phosphoenolpyruvate + CO2 (R00345, EC 4.1.1.31). Catalysed by phosphoenolpyruvate carboxylase: ppc (UNDKW_3237).
2) Oxaloacetate <=> (S)-Malate. (S)-Malate + NAD+ <=> Oxaloacetate + NADH + H+ (R00342, EC 1.1.1.37). Catalysed by malate dehydrogenase: mdH (UNDKW_2728).

Further reactions
  (S)-Malate <=> Pyruvate + CO2. (S)-Malate + NADP+ <=> Pyruvate + CO2 + NADPH + H+ (R00216, EC 1.1.1.40). Catalysed by malate dehydrogenase (oxaloacetate-decarboxylating)(NADP+): maeB (UNDKW_1906).
  Pyruvate <=> Phosphoenolpyruvate. ATP + Pyruvate + H2O <=> AMP + Phosphoenolpyruvate + Orthophosphate (R00199, EC 2.7.9.2). Catalysed by pyruvate, water dikinase: ppsA (UNDKW_2470).
  Phosphoenolpyruvate => Pyruvate. ATP + Pyruvate <=> ADP + Phosphoenolpyruvate (R00200, EC 2.7.1.40). Catalysed by pyruvate kinase: pykA (UNDKW_3796), UNDKW_5677.
  Acetate <=> Acetyl adenylate. ATP + Acetate <=> Diphosphate + Acetyl adenylate (R00316, EC 6.2.1.1). Catalysed by acetyl-CoA synthetase: acsA (UNDKW_2357), UNDKW_2807.
  Acetyl adenylate <=> Acetyl-CoA. Acetyl adenylate + CoA <=> AMP + Acetyl-CoA (R00236, EC 6.2.1.1). Catalysed by acetyl-CoA synthetase: acsA, UNDKW_2807.
  Acetyl-CoA => Acetoacetyl-CoA. 2 Acetyl-CoA <=> CoA + Acetoacetyl-CoA (R00238, EC 2.3.1.9). Catalysed by acetyl-CoA C-acetyltransferase: UNDKW_2691, UNDKW_3162, UNDKW_5401, phbA (UNDKW_5748).
  Acetyl-CoA => (S)-Malate. (S)-Malate + CoA <=> Acetyl-CoA + H2O + Glyoxylate (R00472, EC 2.3.3.9). Catalysed by malate synthase: aceB (UNDKW_3153).
  Acetyl-CoA => Malonyl-CoA. ATP + Acetyl-CoA + HCO3- <=> ADP + Orthophosphate + Malonyl-CoA (R00742, EC 6.4.1.2). Catalysed by acetyl-CoA carboxylase, biotin carboxylase subunit: accC (UNDKW_4545); acetyl-CoA carboxylase carboxyl transferase subunit alpha: accA (UNDKW_2774); acetyl-CoA carboxylase carboxyl transferase subunit beta: accD (UNDKW_2858); acetyl-CoA carboxylase biotin carboxyl carrier protein: fabE (UNDKW_4546).
  Acetyl-CoA => alpha-Isopropylmalate. alpha-Isopropylmalate + CoA <=> Acetyl-CoA + 3-Methyl-2-oxobutanoic acid + H2O (R01213, EC 2.3.3.13). Catalysed by 2-isopropylmalate synthase: leuA (UNDKW_1304), leuA (UNDKW_3025).
  (R)-Lactate => Pyruvate. (R)-Lactate + 2 Ferricytochrome c <=> Pyruvate + 2 Ferrocytochrome c + 2 H+ (R00197, EC 1.1.2.4). Catalysed by D-lactate dehydrogenase (cytochrome): UNDKW_4762.
  Phosphoenolpyruvate => Pyruvate. Nucleoside triphosphate + Pyruvate <=> NDP + Phosphoenolpyruvate (R02320, EC 2.7.1.40). Catalysed by pyruvate kinase: pykA, UNDKW_5677.
  Oxaloacetate <=> Phosphoenolpyruvate. GTP + Oxaloacetate <=> GDP + Phosphoenolpyruvate + CO2 (R00431, EC 4.1.1.32). Catalysed by phosphoenolpyruvate carboxykinase (GTP): pckG (UNDKW_5606).
  Oxaloacetate <=> Phosphoenolpyruvate. ITP + Oxaloacetate <=> IDP + Phosphoenolpyruvate + CO2 (R00726, EC 4.1.1.32). Catalysed by phosphoenolpyruvate carboxykinase (GTP): pckG.
  (S)-Malate <=> Fumarate. (S)-Malate <=> Fumarate + H2O (R01082, EC 4.2.1.2). Catalysed by fumarate hydratase, class I: UNDKW_2355; fumarate hydratase, class II: fumC (UNDKW_4423).
  (S)-Lactate => Pyruvate. (S)-Lactate + 2 Ferricytochrome c <=> Pyruvate + 2 Ferrocytochrome c + 2 H+ (R00196, EC 1.1.2.3). Catalysed by L-lactate dehydrogenase (cytochrome): lldD (UNDKW_0293).
  Acetaldehyde <=> Acetate. Acetaldehyde + NADP+ + H2O <=> Acetate + NADPH + H+ (R00711, EC 1.2.1.-). Catalysed by aldehyde dehydrogenase: UNDKW_4922.
  Ethanol <=> Acetaldehyde. Ethanol + NAD+ <=> Acetaldehyde + NADH + H+ (R00754, EC 1.1.1.1). Catalysed by S-(hydroxymethyl)glutathione dehydrogenase / alcohol dehydrogenase: adhI (UNDKW_0380).
  (R)-S-Lactoylglutathione => (R)-Lactate. (R)-S-Lactoylglutathione + H2O <=> Glutathione + (R)-Lactate (R01736, EC 3.1.2.6). Catalysed by hydroxyacylglutathione hydrolase: gloB (UNDKW_3068).
  (R)-S-Lactoylglutathione <=> Methylglyoxal. (R)-S-Lactoylglutathione <=> Glutathione + Methylglyoxal (R02530, EC 4.4.1.5). Catalysed by lactoylglutathione lyase: UNDKW_1013, UNDKW_5352.

Other genes on the map
  UNDKW_2834: 2-hydroxyacid dehydrogenase [K00090; EC 1.1.1.79, 1.1.1.81, 1.1.1.215]

Name of this pathway: Pyruvate metabolism - Undibacterium sp. KW1
KEGG pathway und00620
Class: Metabolism > Carbohydrate metabolism

Modules complete in this genome
  Phosphate acetyltransferase-acetate kinase pathway, acetyl-CoA => acetate (M00579)
  CAM (Crassulacean acid metabolism), dark (M00168)
  Pyruvate oxidation, pyruvate => acetyl-CoA (M00307)
